Lysine degradation in unclassified Anaeroplasmataceae (metagenomic species pangenome msp_2010)
Subsystem of Gut microbiome atlas model msp_2010, a genome-scale metabolic model of unclassified Anaeroplasmataceae (metagenomic species pangenome msp_2010). It holds 3 reactions.
The model file names no subsystems; reactions are grouped by the subsystem or pathway that their identifiers have in BiGG, VMH, KEGG or MetaCyc, so a group may be only a fragment of its pathway.

- L-Lysine + H+ -> CO2 + Cadaverine in the cytosol. L-Lysine carboxy-lyase (EC 4.1.1.18), no gene assigned.
- H2O + NAD + 4-Trimethylammoniobutanal -> NADH + 2 H+ + gamma-butyrobetaine in the cytosol. 4-Trimethylammoniobutanal:NAD+ 1-oxidoreductase (EC 1.2.1.3, 1.2.1.47), no gene assigned.
- Glycine + 4-Trimethylammoniobutanal <-> 3-Hydroxy-N6,N6,N6-trimethyl-L-lysine in the cytosol. 5,10-Methylenetetrahydrofolate:glycine hydroxymethyltransferase (EC 2.1.2.1, 4.1.2.-), no gene assigned.